Gut microbiome atlas model msp_1546: Phenylalanine metabolism
Organism: Muribaculaceae bacterium sp4 (metagenomic species pangenome msp_1546)
8 reactions.
The model file names no subsystems; reactions are grouped by the subsystem or pathway that their identifiers have in BiGG, VMH, KEGG or MetaCyc, so a group may be only a fragment of its pathway.

1. acetaldehyde:NAD+ oxidoreductase (CoA-acetylating), EC 1.2.1.10
   NAD + CoA + Acetaldehyde => NADH + Acetyl-CoA + H+  (cytosol)

2. L-Phenylalanine:2-oxoglutarate aminotransferase, EC 2.6.1.1, 2.6.1.1, 2.6.1.9, 2.6.1.5, 2.6.1.57, 2.6.1.58, 2.6.1.9
   2-Oxoglutarate + L-Phenylalanine <=> L-Glutamate + Phenylpyruvate  (cytosol)

3. S-Adenosyl-L-methionine:caffeoyl-CoA 3-O-methyltransferase, EC 2.1.1.104
   S-Adenosyl-L-methionine + Caffeoyl-CoA => S-Adenosyl-homocysteine + H+ + Feruloyl-CoA  (cytosol)

4. Phenylpropanoate:NAD+ delta2-oxidoreductase, EC 1.3.1.31
   NADH + H+ + (E)-Cinnamate => NAD + Phenylpropanoate  (cytosol)

5. 3-phenylpropanoate,NADH:oxygen oxidoreductase (2,3-hydroxylating), EC 1.14.12.19, 1.14.12.-
   NADH + O2 + H+ + Phenylpropanoate => NAD + cis-3-(3-carboxyethyl)-3,5-cyclohexadiene-1,2-diol  (cytosol)

6. Phenylacetate:CoA ligase, EC 6.2.1.30
   ATP + CoA + PACT => PPi + AMP + Phenylacetyl-CoA  (cytosol)

7. trans-Cinnamate,NADH:oxygen oxidoreductase (2,3-hydroxylating), EC 1.14.12.19, 1.14.12.-
   NADH + O2 + H+ + (E)-Cinnamate => NAD + cis-3-(3-Carboxyethenyl)-3,5-cyclohexadiene-1,2-diol  (cytosol)

8. (S)-3-hydroxyacyl-CoA:NAD+ oxidoreductase, EC 1.1.1.35
   NADH + H+ + 3-Oxoadipyl-CoA => NAD + (3S)-3-Hydroxyadipyl-CoA  (cytosol)